23S rRNA modification in Vibrio anguillarum M3

Genome GCF_000462975.1 (Gammaproteobacteria); 10 of 12 orthologous groups present.

- RlmE, 23S rRNA U2552 (ribose-2'-O)-methylase RlmE/FtsJ (COG0293; EC 2.1.1.166): N175_RS12035 (WP_010318530.1, 209 aa)
- RlmF, 23S rRNA A1618 N6-methylase RlmF (COG3129; EC 2.1.1.181): N175_RS06980 (WP_019280937.1, 344 aa)
- RlmH, 23S rRNA pseudoU1915 N3-methylase RlmH (COG1576; EC 2.1.1.177): N175_RS10510 (WP_013857336.1, 156 aa)
- RlmJ, 23S rRNA A2030 N6-methylase RlmJ (COG2961; EC 2.1.1.266): N175_RS01680 (WP_013855685.1, 279 aa)
- RlmK, 23S rRNA G2069 N7-methylase RlmK or C1962 C5-methylase RlmI (COG1092; EC 2.1.1.264): N175_RS08300 (WP_013856909.1, 709 aa), N175_RS08920 (WP_029189996.1, 310 aa)
- RlmL, 23S rRNA G2445 N2-methylase RlmL (COG0116; EC 2.1.1.173): N175_RS08300 (WP_013856909.1, 709 aa)
- RlmM, 23S rRNA C2498 (ribose-2'-O)-methylase RlmM (COG2933; EC 2.1.1.186): N175_RS10800 (WP_013857394.1, 363 aa)
- RlmN, 23S rRNA A2503 and tRNA A37 adenine C2-methylase RlmN (COG0820; EC 2.1.1.192): N175_RS11320 (WP_026028096.1, 373 aa)
- RlhA, 23S rRNA C2501 and tRNA U34 5'-hydroxylation protein RlhA/YrrN/YrrO (COG0826): N175_RS11490 (WP_013857524.1, 466 aa), N175_RS11945 (WP_013857610.1, 337 aa), N175_RS11950 (WP_026028086.1, 292 aa)
- RluA, 23S rRNA- or tRNA-specific pseudouridine synthase RluA (COG0564; EC 5.4.99.28;EC 5.4.99.29): N175_RS03365 (WP_010318839.1, 245 aa), N175_RS05650 (WP_029189776.1, 315 aa), N175_RS08925 (WP_013857031.1, 231 aa), N175_RS10845 (WP_013857404.1, 240 aa), N175_RS11550 (WP_013857530.1, 324 aa), N175_RS16700 (WP_013868290.1, 565 aa)
Not found in this genome: MrnC (COG1939), YhaM (COG3481)
